Carbon fixation pathways in prokaryotes - Shewanella algae
KEGG pathway salg00720
Organism: Shewanella algae (Prokaryotes > Bacteria > other Gammaproteobacteria > Shewanella)
The steps and any description are KEGG's general ones. This genome's genes are matched to them by orthology.
Only part of this genome's gene assignments is listed here.
Class: Metabolism > Energy metabolism

Phosphate acetyltransferase-acetate kinase pathway, acetyl-CoA => acetate (module M00579, complete in this genome):
1. Acetyl-CoA <=> Acetyl phosphate. Acetyl-CoA + Orthophosphate <=> CoA + Acetyl phosphate (R00230, EC 2.3.1.8). Catalysed by phosphate acetyltransferase: BS332_16380.
2. Acetyl phosphate <=> Acetate. ATP + Acetate <=> ADP + Acetyl phosphate (R00315, EC 2.7.2.1). Catalysed by acetate kinase: BS332_16385.

Reductive citrate cycle (Arnon-Buchanan cycle) (module M00173, partly present):
1. Acetyl-CoA => Pyruvate. Reaction R01196 or R10866.
2. Pyruvate => Phosphoenolpyruvate. ATP + Pyruvate + H2O <=> AMP + Phosphoenolpyruvate + Orthophosphate (R00199, EC 2.7.9.2). Catalysed by pyruvate, water dikinase: BS332_19540.
3. Phosphoenolpyruvate => Oxaloacetate. Orthophosphate + Oxaloacetate <=> H2O + Phosphoenolpyruvate + CO2 (R00345, EC 4.1.1.31). Catalysed by phosphoenolpyruvate carboxylase: BS332_05805.
4. Oxaloacetate => (S)-Malate. (S)-Malate + NAD+ <=> Oxaloacetate + NADH + H+ (R00342, EC 1.1.1.37). Catalysed by malate dehydrogenase: BS332_12465.
5. (S)-Malate <=> Fumarate. (S)-Malate <=> Fumarate + H2O (R01082, EC 4.2.1.2). Catalysed by fumarate hydratase, class I: BS332_18525; fumarate hydratase, class II: BS332_03780.
6. Fumarate <=> Succinate. Quinone + Succinate <=> Hydroquinone + Fumarate (R02164, EC 1.3.5.1). Catalysed by succinate dehydrogenase flavoprotein subunit: BS332_20925; succinate dehydrogenase iron-sulfur subunit: BS332_20920; succinate dehydrogenase cytochrome b subunit: BS332_20935; succinate dehydrogenase membrane anchor subunit: BS332_20930; succinate dehydrogenase iron-sulfur subunit: frdB (BS332_04920); succinate dehydrogenase subunit C: BS332_04930, BS332_04935.
7. Succinate => Succinyl-CoA. ATP + Succinate + CoA <=> ADP + Orthophosphate + Succinyl-CoA (R00405, EC 6.2.1.5). Catalysed by succinyl-CoA synthetase alpha subunit: BS332_20900; succinyl-CoA synthetase beta subunit: BS332_20905.
8. Succinyl-CoA => 2-Oxoglutarate. Reaction R01197.
9. 2-Oxoglutarate => Isocitrate. Isocitrate + NADP+ <=> 2-Oxoglutarate + CO2 + NADPH + H+ (R00267, EC 1.1.1.42). Catalysed by isocitrate dehydrogenase: BS332_19475.
10. Isocitrate => cis-Aconitate. Isocitrate <=> cis-Aconitate + H2O (R01900, EC 4.2.1.3). Catalysed by aconitate hydratase 2 / 2-methylisocitrate dehydratase: BS332_09690; aconitate hydratase A / 2-methylisocitrate dehydratase: BS332_03015.
11. cis-Aconitate => Citrate. Citrate <=> cis-Aconitate + H2O (R01325, EC 4.2.1.3). Catalysed by aconitate hydratase 2 / 2-methylisocitrate dehydratase: BS332_09690; aconitate hydratase A / 2-methylisocitrate dehydratase: BS332_03015.
12. Citrate => (3S)-Citryl-CoA. Reaction R01322.
13. (3S)-Citryl-CoA => Oxaloacetate + Acetyl-CoA. Reaction R00354.

Further reactions:
- Acetyl-CoA => Malonyl-CoA. ATP + Acetyl-CoA + HCO3- <=> ADP + Orthophosphate + Malonyl-CoA (R00742, EC 6.4.1.2). Catalysed by acetyl-CoA carboxylase biotin carboxyl carrier protein: BS332_09820.
- Acetoacetyl-CoA => Acetyl-CoA. 2 Acetyl-CoA <=> CoA + Acetoacetyl-CoA (R00238, EC 2.3.1.9). Catalysed by acetyl-CoA C-acetyltransferase: BS332_15090.
- Formate + Tetrahydrofolate => 10-Formyltetrahydrofolate. Tetrahydrofolate + Formate + ATP <=> ADP + Orthophosphate + 10-Formyltetrahydrofolate (R00943, EC 6.3.4.3). Catalysed by formate--tetrahydrofolate ligase: BS332_10220.
- Fumarate <=> Succinate. Succinate + 2 Ferricytochrome c <=> Fumarate + 2 Ferrocytochrome c (R13137, EC 1.3.2.4). Catalysed by fumarate reductase (cytochrome): BS332_03245.
- Acetate => Acetyl-CoA. ATP + Acetate + CoA <=> AMP + Diphosphate + Acetyl-CoA (R00235, EC 6.2.1.1). Catalysed by acetyl-CoA synthetase: BS332_19630.

Modules complete in this genome:
- Phosphate acetyltransferase-acetate kinase pathway, acetyl-CoA => acetate (M00579)
